Organism: Homo sapiens

Components:
1. CHRM3 (Muscarinic acetylcholine receptor M3, UniProt P20309)
2. ATP1A4 (Sodium/potassium-transporting ATPase subunit alpha-4, UniProt Q13733)
3. IZUMO1 (Izumo sperm-egg fusion protein 1, UniProt Q8IYV9)

hu.MAP: huMAP3_10646.1
Evidence: machine learning method evidence used in automatic assertion (ECO:0008004)

Complex: Predicted complex ATP1A4-CHRM3-IZUMO1
Complex Portal accession: CPX-14767